DTTP biosynthesis in Seongchinamella unica

Class: Pyrimidine metabolism. Proteins placed by automatic annotation (unreviewed entries).

Member: thymidylate synthase (EC 2.1.1.45). Genes: thyA (E2F43_04795, A0A4R5LVW8)
  dUMP + (6R)-5,10-methylene-5,6,7,8-tetrahydrofolate = 7,8-dihydrofolate + dTMP [RHEA:12104]
